Organism: Beta vulgaris subsp. vulgaris
Source: MapMan bin assignment (MapMan store resource 534)

Genes assigned to this bin (1):
- bv_013220_ctfu

MapMan bin: Protein modification > lipidation > glycophosphatidylinositol (GPI) anchor addition > GPI pre-assembly > phosphoethanolamine transferase-I (PIG-N)
Identifier: 18.3.4.1.6
Parent bin: Protein modification > lipidation > glycophosphatidylinositol (GPI) anchor addition > GPI pre-assembly
